# Cationic antimicrobial peptide (CAMP) resistance - Sphingomonas taxi
KEGG pathway stax01503
Organism: Sphingomonas taxi (Prokaryotes > Bacteria > Alphaproteobacteria > Sphingomonas)
Genes are placed on KEGG's reference pathway by orthology. The organism may not use every step.
Class: Human Diseases > Drug resistance: antimicrobial

## Interactions and regulation (reference wiring, genes placed by orthology)
  MC45_11540 [acrA]/MC45_16500 [acrA]/MC45_05790 [acrA] binds MC45_16495 [acrB]/MC45_11535 [acrB]/MC45_05795 [acrB].
  The complex of MC45_11540 [acrA]/MC45_16500 [acrA]/MC45_05790 [acrA] + MC45_16495 [acrB]/MC45_11535 [acrB]/MC45_05795 [acrB] binds MC45_02325 [tolC].

## Genes
  MC45_06740: N-acetylmuramoyl-L-alanine amidase [K01448; EC 3.5.1.28]
  MC45_08355: protease [K04771; EC 3.4.21.107]
  MC45_08545: peptidylprolyl isomerase [K03767; EC 5.2.1.8]
  MC45_06625: peptidylprolyl isomerase [K03767; EC 5.2.1.8]
  MC45_11540: hemolysin D [K03585]
  MC45_16500: acriflavine resistance protein E [K03585]
  MC45_05790: hemolysin D [K03585]
  MC45_16495: multidrug transporter [K18138]
  MC45_11535: multidrug transporter [K18138]
  MC45_05795: multidrug transporter [K18138]
  MC45_02325: membrane protein [K12340]
  MC45_12965: hypothetical protein [K14205; EC 2.3.2.3]
